AMP biosynthesis via de novo pathway in Burkholderia reimsis

Class: Purine metabolism. Proteins placed by automatic annotation (unreviewed entries).

Sub-pathway: AMP from IMP
Step 1 of 2: adenylosuccinate synthase (EC 6.3.4.4). Genes: purA (DPV79_35535, A0A365QJ16), purA (DPV79_08045, A0A365QZY8)
  IMP + L-aspartate + GTP = N(6)-(1,2-dicarboxyethyl)-AMP + GDP + phosphate + 2 H(+) [RHEA:15753]
Step 2 of 2: adenylosuccinate lyase (EC 4.3.2.2). Genes: DPV79_33335 (A0A365QKS0)
  N(6)-(1,2-dicarboxyethyl)-AMP = fumarate + AMP [RHEA:16853]
  (2S)-2-[5-amino-1-(5-phospho-beta-D-ribosyl)imidazole-4-carboxamido]succinate = 5-amino-1-(5-phospho-beta-D-ribosyl)imidazole-4-carboxamide + fumarate [RHEA:23920]
